Glyoxylate and dicarboxylate metabolism in unclassified Desulfovibrio (metagenomic species pangenome msp_1848)
Subsystem of Gut microbiome atlas model msp_1848, a genome-scale metabolic model of unclassified Desulfovibrio (metagenomic species pangenome msp_1848). It holds 7 reactions.
The model file names no subsystems; reactions are grouped by the subsystem or pathway that their identifiers have in BiGG, VMH, KEGG or MetaCyc, so a group may be only a fragment of its pathway.

- 2 H2O2 => 2 H2O + O2 in the cytosol. hydrogen-peroxide:hydrogen-peroxide oxidoreductase (EC 1.11.1.6), no gene assigned.
- NAD + Formate => NADH + CO2 in the cytosol. Formate:NAD+ oxidoreductase (EC 1.2.1.2), no gene assigned.
- NAD + Glycine + Tetrahydrofolate <=> NADH + CO2 + NH3 + 5-10-Methylenetetrahydrofolate in the cytosol. glycine synthase (EC 2.1.2.10), no gene assigned.
- H2O + NAD + Glycolaldehyde => NADH + 2 H+ + Glycolate in the cytosol. glycolaldehyde:NAD+ oxidoreductase (EC 1.2.1.21), no gene assigned.
- O2 + Glycolate => H2O2 + Glyoxalate in the cytosol. (S)-2-Hydroxy-acid:oxygen 2-oxidoreductase (EC 1.1.3.15), no gene assigned.
- NADH + Glyoxalate + H+ => NAD + Glycolate in the cytosol. Glycolate:NAD+ oxidoreductase (EC 1.1.1.26, 1.1.1.29), no gene assigned.
- H2O + 2-Phosphoglycolate => Phosphate + H+ + Glycolate in the cytosol. 2-Phosphoglycolate phosphohydrolase (EC 3.1.3.18), no gene assigned.